MapMan bin: Cytoskeleton organisation > actin and tubulin folding > post-CCT Tubulin folding pathway > TFC tubulin folding cofactors > cofactor (TFC-A)
Species: Cucumis sativus L.
Database: MapMan bin assignment (PLAZA 5.0)
Identifier: 20.3.3.1.1
Parent bin: Cytoskeleton organisation > actin and tubulin folding > post-CCT Tubulin folding pathway > TFC tubulin folding cofactors

Genes assigned to this bin (1):
- CsaV3_6G006410
